Regulon: LOC101507986 targets (part 2 of 2)
Species: Cicer arietinum
Database: PlantRegMap
Product: dehydration-responsive element-binding protein 2C
Method: promoter scan with the factor's binding motif, no further support

Genes with the motif in their promoter, continued:
LOC101503819, LOC101503862, LOC101503872, LOC101503888, LOC101503921, LOC101503939, LOC101503940, LOC101503943, LOC101503964, LOC101503973, LOC101503977, LOC101503998, LOC101504000, LOC101504011, LOC101504019, LOC101504020, LOC101504023, LOC101504029, LOC101504039, LOC101504055, LOC101504057, LOC101504079, LOC101504083, LOC101504114, LOC101504154,
LOC101504157, LOC101504171, LOC101504185, LOC101504199, LOC101504214, LOC101504275, LOC101504278, LOC101504313, LOC101504331, LOC101504350, LOC101504384, LOC101504386, LOC101504395, LOC101504401, LOC101504411, LOC101504413, LOC101504437, LOC101504450, LOC101504481, LOC101504511, LOC101504516, LOC101504517, LOC101504526, LOC101504531, LOC101504575,
LOC101504577, LOC101504586, LOC101504587, LOC101504588, LOC101504589, LOC101504602, LOC101504618, LOC101504619, LOC101504625, LOC101504630, LOC101504645, LOC101504674, LOC101504692, LOC101504711, LOC101504712, LOC101504728, LOC101504733, LOC101504741, LOC101504764, LOC101504768, LOC101504785, LOC101504793, LOC101504801, LOC101504807, LOC101504811,
LOC101504822, LOC101504864, LOC101504873, LOC101504910, LOC101504914, LOC101504922, LOC101504924, LOC101504934, LOC101504954, LOC101504956, LOC101504965, LOC101505000, LOC101505004, LOC101505040, LOC101505049, LOC101505064, LOC101505073, LOC101505084, LOC101505092, LOC101505096, LOC101505103, LOC101505112, LOC101505116, LOC101505122, LOC101505124,
LOC101505146, LOC101505154, LOC101505163, LOC101505169, LOC101505180, LOC101505218, LOC101505221, LOC101505225, LOC101505228, LOC101505247, LOC101505251, LOC101505259, LOC101505267, LOC101505291, LOC101505311, LOC101505313, LOC101505320, LOC101505338, LOC101505344, LOC101505349, LOC101505369, LOC101505376, LOC101505377, LOC101505419, LOC101505420,
LOC101505447, LOC101505450, LOC101505457, LOC101505487, LOC101505491, LOC101505507, LOC101505508, LOC101505520, LOC101505534, LOC101505535, LOC101505536, LOC101505550, LOC101505565, LOC101505583, LOC101505587, LOC101505599, LOC101505615, LOC101505624, LOC101505629, LOC101505632, LOC101505648, LOC101505649, LOC101505659, LOC101505679, LOC101505689,
LOC101505698, LOC101505707, LOC101505725, LOC101505738, LOC101505741, LOC101505743, LOC101505744, LOC101505768, LOC101505774, LOC101505776, LOC101505835, LOC101505847, LOC101505866, LOC101505879, LOC101505880, LOC101505889, LOC101505890, LOC101505898, LOC101505899, LOC101505901, LOC101505927, LOC101505942, LOC101505985, LOC101506020, LOC101506052,
LOC101506068, LOC101506069, LOC101506096, LOC101506099, LOC101506140, LOC101506147, LOC101506149, LOC101506151, LOC101506153, LOC101506172, LOC101506173, LOC101506175, LOC101506176, LOC101506179, LOC101506203, LOC101506206, LOC101506225, LOC101506228, LOC101506230, LOC101506241, LOC101506249, LOC101506260, LOC101506276, LOC101506307, LOC101506310,
LOC101506321, LOC101506322, LOC101506337, LOC101506343, LOC101506361, LOC101506362, LOC101506366, LOC101506384, LOC101506387, LOC101506393, LOC101506402, LOC101506415, LOC101506420, LOC101506436, LOC101506459, LOC101506469, LOC101506477, LOC101506481, LOC101506482, LOC101506485, LOC101506487, LOC101506493, LOC101506496, LOC101506510, LOC101506526,
LOC101506529, LOC101506535, LOC101506536, LOC101506537, LOC101506549, LOC101506601, LOC101506627, LOC101506656, LOC101506682, LOC101506687, LOC101506688, LOC101506689, LOC101506700, LOC101506704, LOC101506708, LOC101506720, LOC101506730, LOC101506812, LOC101506813, LOC101506838, LOC101506844, LOC101506853, LOC101506856, LOC101506901, LOC101506909,
LOC101506918, LOC101506927, LOC101506939, LOC101506943, LOC101506970, LOC101506985, LOC101506989, LOC101506995, LOC101507004, LOC101507051, LOC101507060, LOC101507074, LOC101507109, LOC101507111, LOC101507115, LOC101507120, LOC101507133, LOC101507134, LOC101507140, LOC101507143, LOC101507153, LOC101507160, LOC101507163, LOC101507176, LOC101507188,
LOC101507247, LOC101507248, LOC101507266, LOC101507269, LOC101507277, LOC101507285, LOC101507288, LOC101507297, LOC101507300, LOC101507313, LOC101507330, LOC101507376, LOC101507380, LOC101507389, LOC101507404, LOC101507411, LOC101507423, LOC101507440, LOC101507469, LOC101507492, LOC101507514, LOC101507536, LOC101507542, LOC101507547, LOC101507563,
LOC101507580, LOC101507583, LOC101507588, LOC101507589, LOC101507593, LOC101507609, LOC101507612, LOC101507617, LOC101507622, LOC101507647, LOC101507650, LOC101507675, LOC101507682, LOC101507710, LOC101507718, LOC101507722, LOC101507733, LOC101507793, LOC101507825, LOC101507826, LOC101507832, LOC101507836, LOC101507844, LOC101507847, LOC101507851,
LOC101507863, LOC101507882, LOC101507883, LOC101507890, LOC101507892, LOC101507895, LOC101507896, LOC101507897, LOC101507905, LOC101507906, LOC101507912, LOC101507921, LOC101507936, LOC101507941, LOC101507947, LOC101507950, LOC101507954, LOC101507988, LOC101507990, LOC101508008, LOC101508016, LOC101508018, LOC101508023, LOC101508029, LOC101508034,
LOC101508084, LOC101508121, LOC101508124, LOC101508130, LOC101508138, LOC101508140, LOC101508150, LOC101508165, LOC101508175, LOC101508191, LOC101508192, LOC101508201, LOC101508202, LOC101508225, LOC101508231, LOC101508235, LOC101508237, LOC101508240, LOC101508241, LOC101508263, LOC101508273, LOC101508274, LOC101508277, LOC101508281, LOC101508283,
LOC101508307, LOC101508310, LOC101508317, LOC101508320, LOC101508328, LOC101508349, LOC101508351, LOC101508356, LOC101508396, LOC101508407, LOC101508414, LOC101508432, LOC101508439, LOC101508447, LOC101508451, LOC101508455, LOC101508457, LOC101508467, LOC101508473, LOC101508514, LOC101508517, LOC101508524, LOC101508527, LOC101508540, LOC101508581,
LOC101508596, LOC101508599, LOC101508615, LOC101508634, LOC101508635, LOC101508654, LOC101508666, LOC101508671, LOC101508682, LOC101508689, LOC101508702, LOC101508719, LOC101508721, LOC101508736, LOC101508741, LOC101508743, LOC101508756, LOC101508761, LOC101508780, LOC101508836, LOC101508838, LOC101508878, LOC101508894, LOC101508916, LOC101508919,
LOC101508923, LOC101508929, LOC101508940, LOC101508954, LOC101508956, LOC101508972, LOC101509006, LOC101509044, LOC101509049, LOC101509050, LOC101509056, LOC101509076, LOC101509105, LOC101509114, LOC101509115, LOC101509122, LOC101509128, LOC101509129, LOC101509159, LOC101509161, LOC101509166, LOC101509189, LOC101509194, LOC101509199, LOC101509203,
LOC101509217, LOC101509222, LOC101509241, LOC101509249, LOC101509263, LOC101509265, LOC101509275, LOC101509278, LOC101509279, LOC101509294, LOC101509297, LOC101509298, LOC101509328, LOC101509347, LOC101509380, LOC101509389, LOC101509394, LOC101509395, LOC101509415, LOC101509427, LOC101509429, LOC101509432, LOC101509437, LOC101509441, LOC101509448,
LOC101509459, LOC101509482, LOC101509519, LOC101509532, LOC101509544, LOC101509548, LOC101509565, LOC101509567, LOC101509569, LOC101509571, LOC101509576, LOC101509602, LOC101509612, LOC101509622, LOC101509628, LOC101509637, LOC101509640, LOC101509657, LOC101509661, LOC101509666, LOC101509672, LOC101509715, LOC101509716, LOC101509722, LOC101509731,
LOC101509733, LOC101509746, LOC101509747, LOC101509769, LOC101509788, LOC101509790, LOC101509823, LOC101509833, LOC101509841, LOC101509868, LOC101509873, LOC101509874, LOC101509889, LOC101509892, LOC101509912, LOC101509920, LOC101509925, LOC101509941, LOC101509946, LOC101509949, LOC101509961, LOC101509969, LOC101509985, LOC101509987, LOC101510000,
LOC101510007, LOC101510028, LOC101510034, LOC101510041, LOC101510047, LOC101510049, LOC101510057, LOC101510083, LOC101510098, LOC101510136, LOC101510148, LOC101510149, LOC101510150, LOC101510156, LOC101510166, LOC101510182, LOC101510222, LOC101510234, LOC101510237, LOC101510238, LOC101510243, LOC101510244, LOC101510247, LOC101510262, LOC101510284,
LOC101510315, LOC101510319, LOC101510320, LOC101510331, LOC101510341, LOC101510361, LOC101510376, LOC101510449, LOC101510477, LOC101510516, LOC101510517, LOC101510520, LOC101510523, LOC101510526, LOC101510531, LOC101510567, LOC101510589, LOC101510591, LOC101510593, LOC101510599, LOC101510643, LOC101510663, LOC101510672, LOC101510675, LOC101510695,
LOC101510699, LOC101510709, LOC101510720, LOC101510722, LOC101510724, LOC101510737, LOC101510738, LOC101510753, LOC101510768, LOC101510769, LOC101510772, LOC101510776, LOC101510801, LOC101510812, LOC101510819, LOC101510830, LOC101510835, LOC101510836, LOC101510853, LOC101510873, LOC101510889, LOC101510908, LOC101510913, LOC101510952, LOC101511003,
LOC101511011, LOC101511021, LOC101511025, LOC101511046, LOC101511047, LOC101511050, LOC101511057, LOC101511080, LOC101511089, LOC101511090, LOC101511099, LOC101511132, LOC101511154, LOC101511180, LOC101511192, LOC101511208, LOC101511211, LOC101511218, LOC101511219, LOC101511232, LOC101511236, LOC101511239, LOC101511257, LOC101511258, LOC101511272,
LOC101511284, LOC101511288, LOC101511298, LOC101511301, LOC101511313, LOC101511324, LOC101511325, LOC101511327, LOC101511336, LOC101511338, LOC101511350, LOC101511380, LOC101511381, LOC101511384, LOC101511399, LOC101511419, LOC101511426, LOC101511432, LOC101511437, LOC101511446, LOC101511459, LOC101511465, LOC101511467, LOC101511475, LOC101511485,
LOC101511487, LOC101511498, LOC101511499, LOC101511504, LOC101511507, LOC101511517, LOC101511540, LOC101511544, LOC101511571, LOC101511581, LOC101511593, LOC101511603, LOC101511606, LOC101511632, LOC101511641, LOC101511642, LOC101511675, LOC101511681, LOC101511702, LOC101511727, LOC101511749, LOC101511772, LOC101511784, LOC101511789, LOC101511829,
LOC101511839, LOC101511851, LOC101511858, LOC101511869, LOC101511887, LOC101511891, LOC101511893, LOC101511905, LOC101511907, LOC101511909, LOC101511910, LOC101511918, LOC101511941, LOC101511957, LOC101511966, LOC101511990, LOC101511992, LOC101511999, LOC101512007, LOC101512024, LOC101512063, LOC101512077, LOC101512082, LOC101512091, LOC101512094,
LOC101512102, LOC101512139, LOC101512142, LOC101512151, LOC101512181, LOC101512198, LOC101512199, LOC101512207, LOC101512239, LOC101512249, LOC101512259, LOC101512277, LOC101512294, LOC101512315, LOC101512329, LOC101512330, LOC101512334, LOC101512372, LOC101512381, LOC101512382, LOC101512392, LOC101512433, LOC101512444, LOC101512447, LOC101512455,
LOC101512474, LOC101512484, LOC101512497, LOC101512500, LOC101512532, LOC101512546, LOC101512559, LOC101512586, LOC101512590, LOC101512612, LOC101512637, LOC101512638, LOC101512641, LOC101512668, LOC101512742, LOC101512764, LOC101512765, LOC101512774, LOC101512794, LOC101512831, LOC101512844, LOC101512852, LOC101512878, LOC101512879, LOC101512888,
LOC101512909, LOC101512914, LOC101512936, LOC101512960, LOC101512971, LOC101512987, LOC101512990, LOC101513016, LOC101513018, LOC101513038, LOC101513059, LOC101513063, LOC101513065, LOC101513066, LOC101513070, LOC101513081, LOC101513083, LOC101513084, LOC101513098, LOC101513115, LOC101513159, LOC101513164, LOC101513187, LOC101513191, LOC101513198,
LOC101513210, LOC101513212, LOC101513219, LOC101513223, LOC101513242, LOC101513304, LOC101513334, LOC101513336, LOC101513339, LOC101513341, LOC101513361, LOC101513379, LOC101513386, LOC101513411, LOC101513422, LOC101513428, LOC101513436, LOC101513442, LOC101513455, LOC101513467, LOC101513480, LOC101513534, LOC101513569, LOC101513583, LOC101513590,
LOC101513592, LOC101513614, LOC101513628, LOC101513631, LOC101513653, LOC101513662, LOC101513670, LOC101513723, LOC101513727, LOC101513728, LOC101513741, LOC101513795, LOC101513798, LOC101513803, LOC101513821, LOC101513847, LOC101513860, LOC101513863, LOC101513879, LOC101513896, LOC101513899, LOC101513907, LOC101513912, LOC101513915, LOC101513920,
LOC101513946, LOC101513951, LOC101513956, LOC101513962, LOC101513973, LOC101513980, LOC101513988, LOC101513992, LOC101513994, LOC101514019, LOC101514030, LOC101514054, LOC101514058, LOC101514064, LOC101514087, LOC101514107, LOC101514109, LOC101514122, LOC101514142, LOC101514145, LOC101514152, LOC101514158, LOC101514175, LOC101514188, LOC101514207,
LOC101514250, LOC101514284, LOC101514288, LOC101514294, LOC101514316, LOC101514355, LOC101514356, LOC101514373, LOC101514381, LOC101514396, LOC101514402, LOC101514408, LOC101514428, LOC101514434, LOC101514437, LOC101514466, LOC101514480, LOC101514491, LOC101514552, LOC101514553, LOC101514595, LOC101514598, LOC101514612, LOC101514637, LOC101514668,
LOC101514669, LOC101514670, LOC101514706, LOC101514717, LOC101514722, LOC101514775, LOC101514785, LOC101514789, LOC101514792, LOC101514812, LOC101514822, LOC101514836, LOC101514845, LOC101514848, LOC101514850, LOC101514894, LOC101514902, LOC101514978, LOC101514984, LOC101515009, LOC101515030, LOC101515043, LOC101515059, LOC101515075, LOC101515088,
LOC101515089, LOC101515105, LOC101515116, LOC101515120, LOC101515137, LOC101515142, LOC101515163, LOC101515165, LOC101515200, LOC101515201, LOC101515217, LOC101515246, LOC101515255, LOC101515272, LOC101515276, LOC101515290, LOC101515304, LOC101515306, LOC101515314, LOC101515315, LOC101515318, LOC101515328, LOC101515342, LOC101515349, LOC101515368,
LOC101515378, LOC101515381, LOC101515403, LOC101515424, LOC101515430, LOC101515432, LOC101515441, LOC101515456, LOC101515466, LOC101515478, LOC101515490, LOC101515501, LOC101515504, LOC101515508, LOC101515533, LOC101515547, LOC101515556, LOC101515563, LOC101515569, LOC101515573, LOC101515580, LOC101515619, LOC101515620, LOC101515627, LOC101515631,
LOC101515637, LOC101515648, LOC101515667, LOC101515673, LOC101515676, LOC101515679, LOC101515692, LOC101515700, LOC101515708, LOC101515725, LOC101515726, LOC101515761, LOC101515768, LOC101515774, LOC105851046, LOC105851057, LOC105851069, LOC105851071, LOC105851074, LOC105851077, LOC105851085, LOC105851089, LOC105851091, LOC105851096, LOC105851106,
LOC105851120, LOC105851121, LOC105851134, LOC105851147, LOC105851154, LOC105851169, LOC105851180, LOC105851184, LOC105851189, LOC105851195, LOC105851203, LOC105851206, LOC105851217, LOC105851223, LOC105851227, LOC105851232, LOC105851233, LOC105851234, LOC105851235, LOC105851236, LOC105851238, LOC105851248, LOC105851256, LOC105851260, LOC105851275,
LOC105851281, LOC105851285, LOC105851288, LOC105851294, LOC105851327, LOC105851329, LOC105851339, LOC105851341, LOC105851350, LOC105851355, LOC105851360, LOC105851369, LOC105851373, LOC105851378, LOC105851401, LOC105851404, LOC105851421, LOC105851422, LOC105851434, LOC105851440, LOC105851443, LOC105851445, LOC105851448, LOC105851453, LOC105851463,
LOC105851464, LOC105851465, LOC105851473, LOC105851475, LOC105851480, LOC105851488, LOC105851496, LOC105851526, LOC105851536, LOC105851566, LOC105851567, LOC105851572, LOC105851597, LOC105851598, LOC105851604, LOC105851607, LOC105851609, LOC105851610, LOC105851615, LOC105851624, LOC105851627, LOC105851630, LOC105851641, LOC105851646, LOC105851675,
LOC105851676, LOC105851682, LOC105851693, LOC105851701, LOC105851708, LOC105851710, LOC105851711, LOC105851715, LOC105851736, LOC105851738, LOC105851755, LOC105851761, LOC105851762, LOC105851784, LOC105851791, LOC105851811, LOC105851814, LOC105851825, LOC105851826, LOC105851827, LOC105851833, LOC105851834, LOC105851849, LOC105851863, LOC105851883,
LOC105851884, LOC105851887, LOC105851891, LOC105851896, LOC105851910, LOC105851914, LOC105851915, LOC105851916, LOC105851923, LOC105851932, LOC105851933, LOC105851948, LOC105851955, LOC105851956, LOC105851960, LOC105851962, LOC105851969, LOC105851971, LOC105851972, LOC105851978, LOC105852004, LOC105852007, LOC105852017, LOC105852018, LOC105852025,
LOC105852026, LOC105852027, LOC105852028, LOC105852034, LOC105852035, LOC105852037, LOC105852041, LOC105852050, LOC105852058, LOC105852061, LOC105852066, LOC105852079, LOC105852082, LOC105852085, LOC105852095, LOC105852099, LOC105852101, LOC105852102, LOC105852104, LOC105852127, LOC105852142, LOC105852143, LOC105852157, LOC105852160, LOC105852180,
LOC105852186, LOC105852190, LOC105852218, LOC105852219, LOC105852221, LOC105852225, LOC105852229, LOC105852231, LOC105852235, LOC105852237, LOC105852243, LOC105852262, LOC105852276, LOC105852281, LOC105852287, LOC105852299, LOC105852313, LOC105852317, LOC105852319, LOC105852328, LOC105852330, LOC105852336, LOC105852353, LOC105852361, LOC105852377,
LOC105852411, LOC105852429, LOC105852430, LOC105852432, LOC105852434, LOC105852438, LOC105852456, LOC105852466, LOC105852467, LOC105852468, LOC105852469, LOC105852473, LOC105852481, LOC105852492, LOC105852498, LOC105852512, LOC105852516, LOC105852533, LOC105852540, LOC105852542, LOC105852547, LOC105852550, LOC105852555, LOC105852560, LOC105852566,
LOC105852573, LOC105852588, LOC105852599, LOC105852601, LOC105852606, LOC105852615, LOC105852616, LOC105852621, LOC105852625, LOC105852631, LOC105852649, LOC105852663, LOC105852667, LOC105852668, LOC105852671, LOC105852688, LOC105852692, LOC105852703, LOC105852713, LOC105852724, LOC105852739, LOC105852743, LOC105852745, LOC105852750, LOC105852752,
LOC105852754, LOC105852761, LOC105852762, LOC105852766, LOC105852769, LOC105852770, LOC105852772, LOC105852791, LOC105852798, LOC105852805, LOC105852819, LOC105852824, LOC105852827, LOC105852829, LOC105852833, LOC105852842, LOC105852843, LOC105852844, LOC105852852, LOC105852853, LOC105852855, LOC105852864, LOC105852872, LOC105852901, LOC105852940,
LOC105852941, LOC105852948, LOC105852951, LOC105852964, LOC105852975, LOC105852982, LOC105852990, LOC105852991, LOC105852993, LOC105852995, LOC105852996, LOC105853002, LOC105853005, LOC105853010, LOC105853012, LOC105853024, LOC105853025, LOC105853026, LOC105853030, LOC105853034, LOC105853035, LOC105853042, LOC105853058, LOC105853069, LOC105853073,
LOC105853075, LOC105853077, LOC105853086, LOC105853093, LOC105853095, LOC105853097, LOC105853098, LOC105853106, LOC105853108, LOC105853113, LOC105853121, LOC105853122, LOC105853123, LOC105853133, MPK1, rpl14, rpl33, TRNAA-AGC, TRNAA-UGC, TRNAG-CCC, TRNAG-GCC, TRNAI-AAU, TRNAK-CUU, TRNAR-UCG, TRNAT-CGU,
TRNAV-UAC, UGT79B24, UGT84F2, UGT92G3
